Lipoprotein biosynthesis (diacylglyceryl transfer) in Bartonella fuyuanensis

Class: Protein modification. Proteins placed by automatic annotation (unreviewed entries).

Member: phosphatidylglycerol--prolipoprotein diacylglyceryl transferase (EC 2.5.1.145). Genes: lgt (GGR08_000811, A0A840DTX5)
  L-cysteinyl-[prolipoprotein] + a 1,2-diacyl-sn-glycero-3-phospho-(1'-sn-glycerol) = an S-1,2-diacyl-sn-glyceryl-L-cysteinyl-[prolipoprotein] + sn-glycerol 1-phosphate + H(+) [RHEA:56712]
